Pathway: Cytoskeleton in muscle cells - Platalea leucorodia (Eurasian spoonbill)
KEGG pathway plec04820
Organism: Platalea leucorodia (Eurasian spoonbill) (Eukaryotes > Animals > Birds > Pelecaniformes)
Projected from a reference pathway through KEGG orthologs, so not all of it need apply to this organism.
Only part of this genome's gene assignments is listed here.
Class: Cellular Processes > Cell motility

Genes:
  DAAM2 (309588474): dishevelled associated activator of morphogenesis [K04512]
  DAAM1 (309592878): dishevelled associated activator of morphogenesis [K04512]
  FN1 (309591299): fibronectin 1 [K05717]
  ITGB1 (309594922): integrin beta 1 [K05719]
  MYL1 (309591183): myosin light chain 1 [K05738]
  DIAPH3 (309586654): diaphanous 3 [K05745]
  SPTBN1 (309587513): spectrin beta, non-erythrocytic 1/4/5 [K06115]
  SPTBN5 (309593419): spectrin beta, non-erythrocytic 1/4/5 [K06115]
  SPTBN4 (309600957): spectrin beta, non-erythrocytic 1/4/5 [K06115]
  COL6A1 (309590584): collagen type VI alpha [K06238]
  COL6A2 (309590670): collagen type VI alpha [K06238]
  COL6A3 (309591263): collagen type VI alpha [K06238]
  HSPG2 (309598289): basement membrane-specific heparan sulfate proteoglycan core protein [K06255]
  SDC1 (309587748): syndecan 1 [K06257]
  ZYX (309586647): zyxin [K06273]
  ITGA2B (309599970): integrin alpha 2B [K06476]
  ITGA1 (309603025): integrin alpha 1 [K06480]
  ITGA2 (309602947): integrin alpha 2 [K06481]
  ITGA3 (309599907): integrin alpha 3 [K06482]
  ITGA4 (309591051): integrin alpha 4 [K06483]
  ITGA6 (309591458): integrin alpha 6 [K06485]
  ITGAV (309591157): integrin alpha V [K06487]
  ITGB3 (309599943): integrin beta 3 [K06493]
  ITGB4 (309597433): integrin beta 4 [K06525]
  ITGA7 (309600334): integrin alpha 7 [K06583]
  ITGA8 (309587931): integrin alpha 8 [K06584]
  ITGA9 (309597657): integrin alpha 9 [K06585]
  ITGA10 (309600616): integrin alpha 10 [K06586]
  ITGA11 (309595155): integrin alpha 11 [K06587]
  ITGB5 (309591729): integrin beta 5 [K06588]
  ITGB6 (309591730): integrin beta 6 [K06589]
  ITGB8 (309589075): integrin beta 8 [K06591]
  FBN1 (309595507): fibrillin 1 [K06825]
  NID1 (309587463): nidogen (entactin) [K06826]
  NID2 (309593262): nidogen (entactin) [K06826]
  DES (309590958): desmin [K07610]
  COL9A3 (309596953): collagen type IX alpha [K08131]
  COL9A2 (309598855): collagen type IX alpha [K08131]
  CAPN3 (309593588): calpain-3 [K08573; EC 3.4.22.54]
  ANK3 (309589167): ankyrin-3 [K09259]
  MYL2 (309596456): myosin regulatory light chain 2 [K10351]
  TNNI1 (309598975): troponin I, slow skeletal muscle [K10371]
  TNNT1 (309604389): troponin T, slow skeletal muscle [K10372]
  TPM4 (309599489): tropomyosin 4 [K10375]
  PLEC (309593246): plectin [K10388]
  TNNC2 (309596970): troponin C, skeletal muscle [K12042]
  TNNI2 (309592923): troponin I, fast skeletal muscle [K12043]
  TNNT2 (309599007): troponin T, cardiac muscle [K12045]
  ACTC1 (309592860): actin, alpha cardiac muscle [K12314]
  SGCG (309603689): gamma-sarcoglycan [K12564]
  MYBPC3 (309593808): myosin-binding protein C, cardiac-type [K12568]
  MYL3 (309603004): myosin light chain 3 [K12749]
  LOC309599845 (309599845): myosin light chain 4 [K12750]
  LOC309601692 (309601692): myosin regulatory light chain 7 [K12754]
  LOC309602606 (309602606): myosin regulatory light chain 7 [K12754]
  SDC3 (309598631): syndecan 3 [K16337]
  SDC4 (309597019): syndecan 4 [K16338]
  THBS1 (309593497): thrombospondin 1 [K16857]
  FBLN1 (309589031): fibulin 1/2 [K17307]
  FBLN2 (309594996): fibulin 1/2 [K17307]
  OBSCN (309587273): obscurin-RhoGEF [K17531; EC 2.7.11.1]
  SYNE1 (309588079): nesprin-1 [K19326]
  LBR (309588048): Delta14-sterol reductase (lamin-B receptor) [K19532; EC 1.3.1.70]
  MYOT (309596266): myotilin [K19875]
  TCAP (309599784): telethonin [K19879]
  ACTN2 (309587503): actinin alpha 2/3 [K21073]
  ANKRD1 (309588936): ankyrin repeat domain-containing protein 1 [K21433]
  SYNE3 (309593405): nesprin-3 [K21761]
  SSPN (309589252): sarcospan [K22194]
  FMNL2 (309590483): formic-like protein [K23957]
  FMNL1 (309600022): formic-like protein [K23957]
  FMNL3 (309600317): formic-like protein [K23957]
  INF2 (309593534): inverted formin-2 [K23958]
  SNTA1 (309596899): alpha-syntrophin [K24063]
  MYH15 (309586737): myosin heavy chain 1/2/3/4/8/13/7B/15 [K24220]
  MYH7B (309596917): myosin heavy chain 1/2/3/4/8/13/7B/15 [K24220]
  LOC309597218 (309597218): myosin heavy chain 1/2/3/4/8/13/7B/15 [K24220]
  LOC309597260 (309597260): myosin heavy chain 1/2/3/4/8/13/7B/15 [K24220]
  LOC309597301 (309597301): myosin heavy chain 1/2/3/4/8/13/7B/15 [K24220]
  LOC309597304 (309597304): myosin heavy chain 1/2/3/4/8/13/7B/15 [K24220]
  LOC309597383 (309597383): myosin heavy chain 1/2/3/4/8/13/7B/15 [K24220]
  LOC309597385 (309597385): myosin heavy chain 1/2/3/4/8/13/7B/15 [K24220]
  LOC309597386 (309597386): myosin heavy chain 1/2/3/4/8/13/7B/15 [K24220]
  LOC309597388 (309597388): myosin heavy chain 1/2/3/4/8/13/7B/15 [K24220]
  FHL3 (309598841): four and a half LIM domains protein 3 [K24414]
  MYBPH (309599009): myosin-binding protein H [K24494]
  DTNA (309587806): dystrobrevin alpha [K26998]
  XIRP1 (309590078): xin actin-binding repeat-containing protein [K27381]
  TMEM43 (309595452): transmembrane protein 43 [K27488]
